A KEGG organism pathway
Organism: Flavobacterium bizetiae (Prokaryotes > Bacteria > Bacteroidota > Flavobacterium)
Derived from the reference map by orthology, which does not show that the pathway is active here.

## Reactions
  L-Asparagine => L-Aspartate. L-Asparagine + H2O <=> L-Aspartate + Ammonia (R00485, EC 3.5.1.1). Catalysed by L-asparaginase: L0669_06495, L0669_19830, L0669_22530.
  3-Cyano-L-alanine => gamma-Glutamyl-beta-cyanoalanine. 3-Cyano-L-alanine + L-Glutamate <=> gamma-Glutamyl-beta-cyanoalanine + H2O (R03970, EC 2.3.2.2). Catalysed by gamma-glutamyltranspeptidase / glutathione hydrolase: ggt (L0669_19985).
  3-Aminopropiononitrile => gamma-Glutamyl-beta-aminopropiononitrile. 3-Aminopropiononitrile + L-Glutamate <=> gamma-Glutamyl-beta-aminopropiononitrile + H2O (R03971, EC 2.3.2.2). Catalysed by gamma-glutamyltranspeptidase / glutathione hydrolase: ggt.
  Dhurrin => (S)-4-Hydroxymandelonitrile. Dhurrin + H2O <=> (S)-4-Hydroxymandelonitrile + beta-D-Glucose (R10035, EC 3.2.1.21). Catalysed by beta-glucosidase: L0669_03940, L0669_08100, L0669_10625, bglX (L0669_13760), L0669_14385, L0669_19800, bglX (L0669_19805), bglX (L0669_19915), bglX (L0669_23095); beta-glucosidase: L0669_22490.
  Glycine <=> L-Serine. 5,10-Methylenetetrahydrofolate + Glycine + H2O <=> Tetrahydrofolate + L-Serine (R00945, EC 2.1.2.1). Catalysed by glycine hydroxymethyltransferase: L0669_14300.
  Prunasin => Mandelonitrile. Prunasin + H2O <=> Mandelonitrile + D-Glucose (R02558, EC 3.2.1.21). Catalysed by beta-glucosidase: L0669_03940, L0669_08100, L0669_10625, bglX, L0669_14385, L0669_19800; beta-glucosidase: L0669_22490.
  Amygdalin => Prunasin. Prunasin + D-Glucose <=> Amygdalin + H2O (R02985, EC 3.2.1.21). Catalysed by beta-glucosidase: L0669_03940, L0669_08100, L0669_10625, bglX, L0669_14385, L0669_19800; beta-glucosidase: L0669_22490.
  Lotaustralin => (2R)-2-Hydroxy-2-methylbutanenitrile. Lotaustralin + H2O <=> (2R)-2-Hydroxy-2-methylbutanenitrile + beta-D-Glucose (R10039, EC 3.2.1.21). Catalysed by beta-glucosidase: L0669_03940, L0669_08100, L0669_10625, bglX, L0669_14385, L0669_19800; beta-glucosidase: L0669_22490.
  Linamarin => Acetone cyanohydrin. Linamarin + H2O <=> Acetone cyanohydrin + beta-D-Glucose (R10040, EC 3.2.1.21). Catalysed by beta-glucosidase: L0669_03940, L0669_08100, L0669_10625, bglX, L0669_14385, L0669_19800; beta-glucosidase: L0669_22490.

The pathway described above: Cyanoamino acid metabolism - Flavobacterium bizetiae
KEGG pathway fbi00460
Class: Metabolism > Metabolism of other amino acids
